Glycine biosynthesis in Candidatus Scalindua japonica

Class: Amino-acid biosynthesis. Proteins placed by automatic annotation (unreviewed entries).

Sub-pathway: glycine from L-serine
Step 1 of 1: glycine hydroxymethyltransferase (EC 2.1.2.1). Genes: glyA (SCALIN_C31_0019, A0A286U2M1)
  (6R)-5,10-methylene-5,6,7,8-tetrahydrofolate + glycine + H2O = (6S)-5,6,7,8-tetrahydrofolate + L-serine [RHEA:15481]
